Organism: Homo sapiens
Evidence: text mining, prediction, high-throughput screens or automatic expansion of pathway diagrams; not curated as such by hand

Text-mined or predicted regulation:
1. Transcription factors without a cited paper, each regulates transcription of [this gene product]: ELF1, GABPA, NR3C1, SRF, ZEB1 [ENCODE-proximal]; ELK1 [ReMap, DoRothEA confidence D]

Target: SF3B6
Identifier: Q9Y3B4
Protein name: Splicing factor 3B subunit 6